A KEGG organism pathway
Organism: Lactobacillus jensenii (Prokaryotes > Bacteria > Bacilli > Lactobacillus)
Projected from a reference pathway through KEGG orthologs, so not all of it need apply to this organism.

Reactions
5-Oxopentanoate <=> Glutarate. 5-Oxopentanoate + NAD+ + H2O <=> Glutarate + NADH + H+ (R02401, EC 1.2.1.20). Catalysed by succinate-semialdehyde dehydrogenase / glutarate-semialdehyde dehydrogenase: BUE77_07450.
(S)-3-Hydroxybutanoyl-CoA <=> Acetoacetyl-CoA. (S)-3-Hydroxybutanoyl-CoA + NAD+ <=> Acetoacetyl-CoA + NADH + H+ (R01975, EC 1.1.1.35). Catalysed by 3-hydroxyacyl-CoA dehydrogenase: BUE77_06845.
Acetoacetyl-CoA => Acetyl-CoA. 2 Acetyl-CoA <=> CoA + Acetoacetyl-CoA (R00238, EC 2.3.1.9). Catalysed by acetyl-CoA C-acetyltransferase: BUE77_02950.

Name of this pathway: Lysine degradation - Lactobacillus jensenii
KEGG pathway lje00310
Class: Metabolism > Amino acid metabolism
